One subsystem of Hypericibacter-adhaerens (paromita98/RECONSTRUCTION-OF-GENOME-SCALE-METABOLIC-MODEL), a genome-scale metabolic model of Hypericibacter adhaerens: 8 reactions and 4 genes.

- 2-Oxoglutarate + L-Aspartate ⇌ L-Glutamate + Oxaloacetate in the cytosol. L-Aspartate:2-oxoglutarate aminotransferase (EC 2.6.1.1), encoded by NZ_CP042582_1_1110880_1112058 or NZ_CP042582_1_1936858_1938024 or NZ_CP042582_1_2632796_2633956.
- 2-Oxoglutarate + L-Phenylalanine ⇌ L-Glutamate + Phenylpyruvate in the cytosol. L-Phenylalanine:2-oxoglutarate aminotransferase (EC 2.6.1.1, 2.6.1.57, 2.6.1.27), encoded by NZ_CP042582_1_1110883_1112049 or NZ_CP042582_1_1936858_1938024 or NZ_CP042582_1_2632796_2633956.
- 2-Oxoglutarate + L-Tyrosine ⇌ L-Glutamate + p-hydroxyphenylpyruvate in the cytosol. L-Tyrosine:2-oxoglutarate aminotransferase (EC 2.6.1.1), encoded by NZ_CP042582_1_1110880_1112058 or NZ_CP042582_1_1936858_1938024 or NZ_CP042582_1_2632796_2633956.
- 2-Oxoglutarate + L-Cysteine ⇌ L-Glutamate + Mercaptopyruvate in the cytosol. L-Cysteine:2-oxoglutarate aminotransferase (EC 2.6.1.1), encoded by NZ_CP042582_1_1110880_1112058 or NZ_CP042582_1_1936858_1938024 or NZ_CP042582_1_2632796_2633956.
- 2-Oxoglutarate + L-Cysteate ⇌ L-Glutamate + 3-Sulfopyruvate in the cytosol. L-Cysteate:2-oxoglutarate aminotransferase (EC 2.6.1.1), encoded by NZ_CP042582_1_1110880_1112058 or NZ_CP042582_1_1936858_1938024 or NZ_CP042582_1_2632796_2633956.
- 2-Oxoglutarate + 3-Sulfinoalanine ⇌ L-Glutamate + 3-Sulfinopyruvate in the cytosol. 3-Sulfino-L-alanine:2-oxoglutarate aminotransferase (EC 2.6.1.1), encoded by NZ_CP042582_1_1110880_1112058 or NZ_CP042582_1_1936858_1938024 or NZ_CP042582_1_2632796_2633956.
- 2-Oxoglutarate + (2S,4R)-2-amino-4-hydroxypentanedioate ⇌ L-Glutamate + (2R)-2-hydroxy-4-oxopentanedioate in the cytosol. L-erythro-4-Hydroxyglutamate:2-oxoglutarate aminotransferase (EC 2.6.1.1), encoded by NZ_CP042582_1_1110880_1112058 or NZ_CP042582_1_1936858_1938024 or NZ_CP042582_1_2632796_2633956.
- H2O + L-Cysteate → Pyruvate + NH3 + Sulfite in the cytosol. L-cysteate bisulfite-lyase (deaminating) (EC 4.4.1.25), no gene assigned.

Genes: NZ_CP042582_1_1110880_1112058, NZ_CP042582_1_1936858_1938024, NZ_CP042582_1_2632796_2633956, NZ_CP042582_1_1110883_1112049

Subsystem: sulfolactate degradation III